Bacterial chemotaxis - Aggregatimonas sangjinii
KEGG pathway asag02030
Organism: Aggregatimonas sangjinii (Prokaryotes > Bacteria > Bacteroidota > Aggregatimonas)
Genes are placed on KEGG's reference pathway by orthology. The organism may not use every step.
Class: Cellular Processes > Cell motility

Genes
- FGM00_14645: PAS domain S-box protein [K13924; EC 2.1.1.80, 3.1.1.61]
